Pathway: Mismatch repair - Pectobacterium wasabiae
KEGG pathway pws03430
Organism: Pectobacterium wasabiae (Prokaryotes > Bacteria > Enterobacteria > Pectobacterium)
Genes are placed on KEGG's reference pathway by orthology. The organism may not use every step.
Class: Genetic Information Processing > Replication and repair

Genes
A7983_14025: DNA mismatch repair protein MutS [K03555]
A7983_04655: DNA mismatch repair protein MutL [K03572]
A7983_13670: DNA mismatch repair endonuclease MutH [K03573]
A7983_20945: DNA helicase UvrD [K03657; EC 5.6.2.4]
A7983_05930: DNA helicase II [K03657; EC 5.6.2.4]
A7983_17425: exodeoxyribonuclease I [K01141; EC 3.1.11.1]
A7983_01905: exodeoxyribonuclease VII large subunit [K03601; EC 3.1.11.6]
A7983_14295: exodeoxyribonuclease VII small subunit [K03602; EC 3.1.11.6]
A7983_11820: single-stranded-DNA-specific exonuclease RecJ [K07462; EC 3.1.-.-]
A7983_20880: single-stranded DNA-binding protein [K03111]
A7983_03415: ssDNA-binding protein [K03111]
A7983_11350: single-stranded DNA-binding protein [K03111]
A7983_13985: DNA polymerase III subunit alpha [K02337; EC 2.7.7.7]
A7983_07430: DNA polymerase III subunit beta [K02338; EC 2.7.7.7]
A7983_14525: DNA polymerase III subunit gamma/tau [K02343; EC 2.7.7.7]
A7983_14980: DNA polymerase III subunit delta [K02340; EC 2.7.7.7]
A7983_21735: DNA polymerase III subunit delta' [K02341; EC 2.7.7.7]
A7983_02580: DNA polymerase III subunit epsilon [K02342; EC 2.7.7.7]
A7983_17845: DNA polymerase III subunit theta [K02345; EC 2.7.7.7]
A7983_10170: DNA polymerase III subunit chi [K02339; EC 2.7.7.7]
A7983_11635: DNA polymerase III subunit psi [K02344; EC 2.7.7.7]
ligA (A7983_02910): DNA ligase (NAD(+)) LigA [K01972; EC 6.5.1.2]
A7983_07980: DNA ligase B [K01972; EC 6.5.1.2]
A7983_05420: DNA adenine methylase [K06223; EC 2.1.1.72]
A7983_10345: DNA methyltransferase [K06223; EC 2.1.1.72]
